Organism: Humulus lupulus
Source: PlantRegMap
Method: promoter scan with the factor's binding motif, no further support

Genes with the motif in their promoter (390):
HL.SW.v1.0.G030553, HL.SW.v1.0.G014363, HL.SW.v1.0.G007633, HL.SW.v1.0.G040641, HL.SW.v1.0.G015321, HL.SW.v1.0.G004186, HL.SW.v1.0.G024764, HL.SW.v1.0.G031331, HL.SW.v1.0.G001112, HL.SW.v1.0.G002041, HL.SW.v1.0.G040332, HL.SW.v1.0.G008374, HL.SW.v1.0.G015946, HL.SW.v1.0.G000423, HL.SW.v1.0.G024662, HL.SW.v1.0.G023017, HL.SW.v1.0.G039705, HL.SW.v1.0.G043656, HL.SW.v1.0.G039577, HL.SW.v1.0.G006467, HL.SW.v1.0.G045888, HL.SW.v1.0.G018872, HL.SW.v1.0.G011225, HL.SW.v1.0.G019951, HL.SW.v1.0.G014740,
HL.SW.v1.0.G023770, HL.SW.v1.0.G027387, HL.SW.v1.0.G024336, HL.SW.v1.0.G026506, HL.SW.v1.0.G033716, HL.SW.v1.0.G014810, HL.SW.v1.0.G026878, HL.SW.v1.0.G016481, HL.SW.v1.0.G008616, HL.SW.v1.0.G026841, HL.SW.v1.0.G023600, HL.SW.v1.0.G004364, HL.SW.v1.0.G000087, HL.SW.v1.0.G036806, HL.SW.v1.0.G003048, HL.SW.v1.0.G002612, HL.SW.v1.0.G027476, HL.SW.v1.0.G023062, HL.SW.v1.0.G033398, HL.SW.v1.0.G040963, HL.SW.v1.0.G033285, HL.SW.v1.0.G022861, HL.SW.v1.0.G017708, HL.SW.v1.0.G002351, HL.SW.v1.0.G009216,
HL.SW.v1.0.G030118, HL.SW.v1.0.G038762, HL.SW.v1.0.G036653, HL.SW.v1.0.G001289, HL.SW.v1.0.G009389, HL.SW.v1.0.G003264, HL.SW.v1.0.G009356, HL.SW.v1.0.G015361, HL.SW.v1.0.G030713, HL.SW.v1.0.G041467, HL.SW.v1.0.G020246, HL.SW.v1.0.G002685, HL.SW.v1.0.G037338, HL.SW.v1.0.G045690, HL.SW.v1.0.G009349, HL.SW.v1.0.G024076, HL.SW.v1.0.G044183, HL.SW.v1.0.G035568, HL.SW.v1.0.G036404, HL.SW.v1.0.G017978, HL.SW.v1.0.G025843, HL.SW.v1.0.G036349, HL.SW.v1.0.G043184, HL.SW.v1.0.G005662, HL.SW.v1.0.G027089,
HL.SW.v1.0.G027613, HL.SW.v1.0.G025804, HL.SW.v1.0.G023698, HL.SW.v1.0.G035744, HL.SW.v1.0.G021718, HL.SW.v1.0.G024631, HL.SW.v1.0.G034102, HL.SW.v1.0.G026981, HL.SW.v1.0.G027905, HL.SW.v1.0.G003063, HL.SW.v1.0.G026635, HL.SW.v1.0.G040383, HL.SW.v1.0.G044650, HL.SW.v1.0.G011000, HL.SW.v1.0.G011999, HL.SW.v1.0.G006245, HL.SW.v1.0.G012561, HL.SW.v1.0.G038557, HL.SW.v1.0.G018129, HL.SW.v1.0.G013263, HL.SW.v1.0.G045424, HL.SW.v1.0.G001572, HL.SW.v1.0.G005436, HL.SW.v1.0.G017376, HL.SW.v1.0.G029484,
HL.SW.v1.0.G002488, HL.SW.v1.0.G010124, HL.SW.v1.0.G009381, HL.SW.v1.0.G039975, HL.SW.v1.0.G023444, HL.SW.v1.0.G028918, HL.SW.v1.0.G008627, HL.SW.v1.0.G042742, HL.SW.v1.0.G039100, HL.SW.v1.0.G033486, HL.SW.v1.0.G000788, HL.SW.v1.0.G039395, HL.SW.v1.0.G006342, HL.SW.v1.0.G005183, HL.SW.v1.0.G044629, HL.SW.v1.0.G042149, HL.SW.v1.0.G002178, HL.SW.v1.0.G029797, HL.SW.v1.0.G000467, HL.SW.v1.0.G004668, HL.SW.v1.0.G003778, HL.SW.v1.0.G005663, HL.SW.v1.0.G043806, HL.SW.v1.0.G043531, HL.SW.v1.0.G007826,
HL.SW.v1.0.G040781, HL.SW.v1.0.G018897, HL.SW.v1.0.G017514, HL.SW.v1.0.G020727, HL.SW.v1.0.G046587, HL.SW.v1.0.G028437, HL.SW.v1.0.G017168, HL.SW.v1.0.G045611, HL.SW.v1.0.G004152, HL.SW.v1.0.G000139, HL.SW.v1.0.G015681, HL.SW.v1.0.G043337, HL.SW.v1.0.G031453, HL.SW.v1.0.G002076, HL.SW.v1.0.G008404, HL.SW.v1.0.G038800, HL.SW.v1.0.G007575, HL.SW.v1.0.G004173, HL.SW.v1.0.G013740, HL.SW.v1.0.G030909, HL.SW.v1.0.G045993, HL.SW.v1.0.G034339, HL.SW.v1.0.G024522, HL.SW.v1.0.G024434, HL.SW.v1.0.G017394,
HL.SW.v1.0.G009535, HL.SW.v1.0.G042174, HL.SW.v1.0.G007663, HL.SW.v1.0.G036395, HL.SW.v1.0.G033881, HL.SW.v1.0.G022348, HL.SW.v1.0.G013500, HL.SW.v1.0.G017417, HL.SW.v1.0.G002243, HL.SW.v1.0.G005788, HL.SW.v1.0.G020250, HL.SW.v1.0.G005163, HL.SW.v1.0.G019087, HL.SW.v1.0.G032021, HL.SW.v1.0.G002662, HL.SW.v1.0.G008152, HL.SW.v1.0.G031822, HL.SW.v1.0.G040092, HL.SW.v1.0.G006799, HL.SW.v1.0.G015858, HL.SW.v1.0.G005328, HL.SW.v1.0.G023129, HL.SW.v1.0.G003600, HL.SW.v1.0.G044196, HL.SW.v1.0.G041311,
HL.SW.v1.0.G036058, HL.SW.v1.0.G012067, HL.SW.v1.0.G040780, HL.SW.v1.0.G022139, HL.SW.v1.0.G015639, HL.SW.v1.0.G017822, HL.SW.v1.0.G020319, HL.SW.v1.0.G042145, HL.SW.v1.0.G015368, HL.SW.v1.0.G038466, HL.SW.v1.0.G009270, HL.SW.v1.0.G033913, HL.SW.v1.0.G035565, HL.SW.v1.0.G013755, HL.SW.v1.0.G015175, HL.SW.v1.0.G035205, HL.SW.v1.0.G015907, HL.SW.v1.0.G033600, HL.SW.v1.0.G037165, HL.SW.v1.0.G035349, HL.SW.v1.0.G018049, HL.SW.v1.0.G023016, HL.SW.v1.0.G028041, HL.SW.v1.0.G032121, HL.SW.v1.0.G027802,
HL.SW.v1.0.G043529, HL.SW.v1.0.G042093, HL.SW.v1.0.G003266, HL.SW.v1.0.G033205, HL.SW.v1.0.G022739, HL.SW.v1.0.G021496, HL.SW.v1.0.G010871, HL.SW.v1.0.G021143, HL.SW.v1.0.G016545, HL.SW.v1.0.G013892, HL.SW.v1.0.G029678, HL.SW.v1.0.G034245, HL.SW.v1.0.G031484, HL.SW.v1.0.G040074, HL.SW.v1.0.G039385, HL.SW.v1.0.G032591, HL.SW.v1.0.G021754, HL.SW.v1.0.G034198, HL.SW.v1.0.G006145, HL.SW.v1.0.G018599, HL.SW.v1.0.G040579, HL.SW.v1.0.G016080, HL.SW.v1.0.G027989, HL.SW.v1.0.G044762, HL.SW.v1.0.G020446,
HL.SW.v1.0.G017885, HL.SW.v1.0.G037576, HL.SW.v1.0.G045163, HL.SW.v1.0.G037084, HL.SW.v1.0.G001972, HL.SW.v1.0.G037411, HL.SW.v1.0.G045559, HL.SW.v1.0.G039063, HL.SW.v1.0.G009053, HL.SW.v1.0.G034156, HL.SW.v1.0.G035699, HL.SW.v1.0.G012922, HL.SW.v1.0.G036823, HL.SW.v1.0.G034463, HL.SW.v1.0.G011127, HL.SW.v1.0.G008716, HL.SW.v1.0.G042353, HL.SW.v1.0.G027205, HL.SW.v1.0.G029523, HL.SW.v1.0.G003588, HL.SW.v1.0.G038756, HL.SW.v1.0.G035965, HL.SW.v1.0.G041045, HL.SW.v1.0.G039064, HL.SW.v1.0.G021689,
HL.SW.v1.0.G001117, HL.SW.v1.0.G014490, HL.SW.v1.0.G020160, HL.SW.v1.0.G046472, HL.SW.v1.0.G034286, HL.SW.v1.0.G029912, HL.SW.v1.0.G005601, HL.SW.v1.0.G038010, HL.SW.v1.0.G033925, HL.SW.v1.0.G032163, HL.SW.v1.0.G037336, HL.SW.v1.0.G043307, HL.SW.v1.0.G010536, HL.SW.v1.0.G043693, HL.SW.v1.0.G003265, HL.SW.v1.0.G026703, HL.SW.v1.0.G016678, HL.SW.v1.0.G043013, HL.SW.v1.0.G001557, HL.SW.v1.0.G030152, HL.SW.v1.0.G025413, HL.SW.v1.0.G020921, HL.SW.v1.0.G003692, HL.SW.v1.0.G002249, HL.SW.v1.0.G032129,
HL.SW.v1.0.G035159, HL.SW.v1.0.G017494, HL.SW.v1.0.G005327, HL.SW.v1.0.G035567, HL.SW.v1.0.G013734, HL.SW.v1.0.G045059, HL.SW.v1.0.G001004, HL.SW.v1.0.G041324, HL.SW.v1.0.G021735, HL.SW.v1.0.G023222, HL.SW.v1.0.G038914, HL.SW.v1.0.G004174, HL.SW.v1.0.G040870, HL.SW.v1.0.G024670, HL.SW.v1.0.G022247, HL.SW.v1.0.G042279, HL.SW.v1.0.G002636, HL.SW.v1.0.G029133, HL.SW.v1.0.G008174, HL.SW.v1.0.G027777, HL.SW.v1.0.G009229, HL.SW.v1.0.G000509, HL.SW.v1.0.G017707, HL.SW.v1.0.G029078, HL.SW.v1.0.G045891,
HL.SW.v1.0.G007388, HL.SW.v1.0.G037241, HL.SW.v1.0.G020095, HL.SW.v1.0.G026877, HL.SW.v1.0.G031209, HL.SW.v1.0.G031867, HL.SW.v1.0.G014112, HL.SW.v1.0.G029520, HL.SW.v1.0.G043451, HL.SW.v1.0.G046261, HL.SW.v1.0.G033973, HL.SW.v1.0.G021890, HL.SW.v1.0.G045841, HL.SW.v1.0.G012609, HL.SW.v1.0.G044155, HL.SW.v1.0.G035695, HL.SW.v1.0.G000570, HL.SW.v1.0.G035860, HL.SW.v1.0.G039766, HL.SW.v1.0.G041582, HL.SW.v1.0.G000587, HL.SW.v1.0.G000006, HL.SW.v1.0.G010654, HL.SW.v1.0.G025680, HL.SW.v1.0.G005062,
HL.SW.v1.0.G018860, HL.SW.v1.0.G012844, HL.SW.v1.0.G027549, HL.SW.v1.0.G018927, HL.SW.v1.0.G013893, HL.SW.v1.0.G018691, HL.SW.v1.0.G045648, HL.SW.v1.0.G046576, HL.SW.v1.0.G011770, HL.SW.v1.0.G020235, HL.SW.v1.0.G035219, HL.SW.v1.0.G015677, HL.SW.v1.0.G037902, HL.SW.v1.0.G022630, HL.SW.v1.0.G034229, HL.SW.v1.0.G004089, HL.SW.v1.0.G031255, HL.SW.v1.0.G011274, HL.SW.v1.0.G009496, HL.SW.v1.0.G027479, HL.SW.v1.0.G043533, HL.SW.v1.0.G042152, HL.SW.v1.0.G000726, HL.SW.v1.0.G041202, HL.SW.v1.0.G018200,
HL.SW.v1.0.G045387, HL.SW.v1.0.G046227, HL.SW.v1.0.G042719, HL.SW.v1.0.G038009, HL.SW.v1.0.G006246, HL.SW.v1.0.G024734, HL.SW.v1.0.G027602, HL.SW.v1.0.G033499, HL.SW.v1.0.G006447, HL.SW.v1.0.G018793, HL.SW.v1.0.G038592, HL.SW.v1.0.G023923, HL.SW.v1.0.G026454, HL.SW.v1.0.G020698, HL.SW.v1.0.G014541, HL.SW.v1.0.G008705, HL.SW.v1.0.G020701, HL.SW.v1.0.G039903, HL.SW.v1.0.G027431, HL.SW.v1.0.G001456, HL.SW.v1.0.G029947, HL.SW.v1.0.G017348, HL.SW.v1.0.G009743, HL.SW.v1.0.G022102, HL.SW.v1.0.G034334,
HL.SW.v1.0.G028344, HL.SW.v1.0.G004211, HL.SW.v1.0.G026172, HL.SW.v1.0.G039414, HL.SW.v1.0.G040674, HL.SW.v1.0.G027234, HL.SW.v1.0.G002664, HL.SW.v1.0.G020445, HL.SW.v1.0.G022793, HL.SW.v1.0.G033411, HL.SW.v1.0.G045273, HL.SW.v1.0.G005186, HL.SW.v1.0.G016529, HL.SW.v1.0.G010516, HL.SW.v1.0.G026881

Regulon: HL.SW.v1.0.G030792 targets
